MapMan bin: RNA biosynthesis > transcriptional regulation > transcriptional repression > transcriptional repressor (TIE/SPL)
Species: Digitaria exilis
Database: MapMan bin assignment (PLAZA 5.0)
Identifier: 15.5.51.4
Parent bin: RNA biosynthesis > transcriptional regulation > transcriptional repression

Genes assigned to this bin (12):
- Dexi3A01G0019640
- Dexi3B01G0017010
- Dexi3B01G0020180
- Dexi5A01G0000760
- Dexi5A01G0002110
- Dexi5A01G0023160
- Dexi5B01G0000740
- Dexi5B01G0002130
- Dexi5B01G0023430
- Dexi9A01G0034210
- Dexi9B01G0032990
- DexiUA01G0015260
